One subsystem of Planktothrix_mougeotii_NIVA-CYA_405_net_KBase_model (jackmeersman/ComputationalBiologyResearch), a genome-scale metabolic model of Planktothrix mougeotii: 17 reactions and 18 genes.
The model file names no subsystems; reactions are grouped by the subsystem or pathway that their identifiers have in BiGG, VMH, KEGG or MetaCyc, so a group may be only a fragment of its pathway.

reaction | equation | compartment | EC | gene rule | PMID
acetyl CoA L serine O acetyltransferase | Acetyl-CoA + L-Serine → CoA + O-Acetyl-L-serine | cytosol_0 | 2.3.1.30 | kb|g.215939.CDS.4018 | -
O3 acetyl L serine hydrogen sulfide 2 amino 2 carboxyethyltransferase | H2S + O-Acetyl-L-serine → Acetate + L-Cysteine | cytosol_0 | 2.5.1.47, 2.5.1.65 | ((kb|g.215939.CDS.3476)) or ((kb|g.215939.CDS.5150)) | -
Acetyl-CoA:L-homoserine O-acetyltransferase | Acetyl-CoA + L-Homoserine → CoA + O-Acetyl-L-homoserine | cytosol_0 | 2.3.1.31 | kb|g.215939.CDS.552 | -
3-sulfolactate bisulfite-lyase | 3-Sulfolactate ⇌ Pyruvate + Sulfite | cytosol_0 | 4.4.1.24 | kb|g.215939.CDS.2881 | -
3-Mercaptopyruvate:cyanide sulfurtransferase | Sulfite + Mercaptopyruvate ⇌ Pyruvate + H2S2O3 | cytosol_0 | 2.8.1.2 | kb|g.215939.CDS.424 | -
S-Adenosyl-L-homocysteine hydrolase | H2O + S-Adenosyl-homocysteine ⇌ Homocysteine + Adenosine | cytosol_0 | 3.3.1.1 | kb|g.215939.CDS.3263 | -
5-Methyltetrahydrofolate:L-homocysteine S-methyltransferase | Homocysteine + 5-Methyltetrahydrofolate ⇌ L-Methionine + Tetrahydrofolate | cytosol_0 | 2.1.1.13 | kb|g.215939.CDS.3643 | -
ATP L methionine S adenosyltransferase | H2O + ATP + L-Methionine → Phosphate + PPi + S-Adenosyl-L-methionine + H+ | cytosol_0 | 2.5.1.6 | kb|g.215939.CDS.869 | -
S adenosyl L methionine carboxy lyase 5 deoxy 5 adenosyl3 aminopropylmethylsulfonium forming | S-Adenosyl-L-methionine + H+ → CO2 + S-Adenosylmethioninamine | cytosol_0 | 4.1.1.50 | kb|g.215939.CDS.3257 | -
S-Adenosylmethioninamine:putrescine 3-aminopropyltransferase | Putrescine + S-Adenosylmethioninamine → H+ + 5-Methylthioadenosine + Spermidine | cytosol_0 | 2.5.1.16 | kb|g.215939.CDS.3618 | -
S methyl 5 thioadenosine phosphate S methyl 5 thio alpha D ribosyl transferase | Phosphate + 5-Methylthioadenosine ⇌ Adenine + methylthioribose-1-phosphate | cytosol_0 | 2.4.2.28 | kb|g.215939.CDS.1742 | -
5-Methylthio-5-deoxy-D-ribose-1-phosphate ketol-isomerase | methylthioribose-1-phosphate ⇌ methylthioribulose-1-phosphate | cytosol_0 | 5.3.1.23 | kb|g.215939.CDS.1307 | -
S-Methyl-5-thio-D-ribulose-1-phosphate hydro-lyase | methylthioribulose-1-phosphate → H2O + 2,3-diketo5-methylthio-1-phosphopentane | cytosol_0 | 4.2.1.109 | kb|g.215939.CDS.2703 | -
2 3 diketo 5 methylthiopentyl 1 phosphate keto enol isomerase | 2,3-diketo5-methylthio-1-phosphopentane ⇌ 2-Hydroxy-3-keto-5-methylthiopentenyl-1-phosphate | cytosol_0 | 3.1.3.77, 5.3.2.5 | kb|g.215939.CDS.2846 | -
2 hydroxy 5 methylthio 3 oxopent 1 enyl phosphate phosphohydrolase | H2O + 2-Hydroxy-3-keto-5-methylthiopentenyl-1-phosphate → Phosphate + 1,2-dihydroxy-3-keto-5-methylthiopentene | cytosol_0 | 3.1.3.77, 3.1.3.87 | kb|g.215939.CDS.3020 | -
1 2 dihydroxy 5 methylthiopent 1 en 3 one oxygen oxidoreductase formate forming | O2 + 1,2-dihydroxy-3-keto-5-methylthiopentene → Formate + 2 H+ + 4-methylthio 2-oxobutyrate | cytosol_0 | 1.13.11.54 | kb|g.215939.CDS.1961 | -
L-methionine:oxidized-thioredoxin S-oxidoreductase | H2O + L-Methionine + trdox ⇌ L-Methionine S-oxide + trdrd | cytosol_0 | 1.8.4.13, 1.8.4.14 | kb|g.215939.CDS.133 | -

Subsystem: Cysteine and methionine metabolism